# Arginine biosynthesis - Chiloscyllium punctatum (brownbanded bambooshark)
KEGG pathway cpun00220
Organism: Chiloscyllium punctatum (brownbanded bambooshark) (Eukaryotes > Animals > other Vertebrates > Cartilaginous fishes)
Genes are placed on KEGG's reference pathway by orthology. The organism may not use every step.
Class: Metabolism > Amino acid metabolism

## Urea cycle (module M00029, complete in this genome)
1) Ammonia => Carbamoyl phosphate. 2 ATP + Ammonia + CO2 + H2O <=> 2 ADP + Orthophosphate + Carbamoyl phosphate (R00149, EC 6.3.4.16). Catalysed by carbamoyl-phosphate synthase (ammonia): cps1 (140481962).
2) Carbamoyl phosphate + L-Ornithine => L-Citrulline. Carbamoyl phosphate + L-Ornithine <=> Orthophosphate + L-Citrulline (R01398, EC 2.1.3.3). Catalysed by ornithine carbamoyltransferase: otc (140486242).
3) L-Citrulline + L-Aspartate => N-(L-Arginino)succinate. ATP + L-Citrulline + L-Aspartate <=> AMP + Diphosphate + N-(L-Arginino)succinate (R01954, EC 6.3.4.5). Catalysed by argininosuccinate synthase: ass1 (140469333).
4) N-(L-Arginino)succinate => L-Arginine + Fumarate. N-(L-Arginino)succinate <=> Fumarate + L-Arginine (R01086, EC 4.3.2.1). Catalysed by argininosuccinate lyase: asl (140491427).
5) L-Arginine => L-Ornithine + Urea. L-Arginine + H2O <=> L-Ornithine + Urea (R00551, EC 3.5.3.1). Catalysed by arginase: arg2 (140476455), 140482842.

## Further reactions
  L-Glutamate => N-Acetyl-L-glutamate. Acetyl-CoA + L-Glutamate <=> CoA + N-Acetyl-L-glutamate (R00259, EC 2.3.1.1). Catalysed by N-acetylglutamate synthase: nags (140465816).
  L-Glutamine => Carbamoyl phosphate. 2 ATP + L-Glutamine + HCO3- + H2O <=> 2 ADP + Orthophosphate + L-Glutamate + Carbamoyl phosphate (R00575, EC 6.3.5.5). Catalysed by carbamoyl-phosphate synthase / aspartate carbamoyltransferase / dihydroorotase: cad (140463525).
  N-Acetylornithine => L-Ornithine. N-Acetylornithine + H2O <=> Acetate + L-Ornithine (R00669, EC 3.5.1.14). Catalysed by aminoacylase: 140483929.
  L-Glutamate <=> Ammonia. L-Glutamate + NAD+ + H2O <=> 2-Oxoglutarate + Ammonia + NADH + H+ (R00243, EC 1.4.1.3). Catalysed by glutamate dehydrogenase (NAD(P)+): 140484587.
  L-Glutamate <=> Ammonia. L-Glutamate + NADP+ + H2O <=> 2-Oxoglutarate + Ammonia + NADPH + H+ (R00248, EC 1.4.1.3). Catalysed by glutamate dehydrogenase (NAD(P)+): 140484587.
  L-Arginine <=> L-Citrulline. 2 L-Arginine + 4 Oxygen + 3 NADPH + 3 H+ <=> 2 Nitric oxide + 2 L-Citrulline + 3 NADP+ + 4 H2O (R00557, EC 1.14.13.39). Catalysed by nitric-oxide synthase, brain: nos1 (140487899), 140495790; nitric-oxide synthase, inducible: nos2b (140491547).
  L-Glutamine => Ammonia. L-Glutamine + H2O <=> L-Glutamate + Ammonia (R00256, EC 3.5.1.2, 6.3.5.5). Catalysed by glutaminase: 140482067; carbamoyl-phosphate synthase / aspartate carbamoyltransferase / dihydroorotase: cad.
  2-Oxoglutarate => L-Glutamate. L-Aspartate + 2-Oxoglutarate <=> Oxaloacetate + L-Glutamate (R00355, EC 2.6.1.1). Catalysed by aspartate aminotransferase, cytoplasmic: 140459611, got1 (140463323); aspartate aminotransferase, mitochondrial: got2a (140453151).

## Modules complete in this genome
  Urea cycle (M00029)
  Arginine biosynthesis, ornithine => arginine (M00844)
